Propanoate degradation in Subtercola boreus

Class: Organic acid metabolism. Proteins placed by automatic annotation (unreviewed entries).

Member: aconitate hydratase (EC 4.2.1.3). Genes: B7R54_09575 (A0A3E0VIH4)
  citrate = D-threo-isocitrate [RHEA:10336]
Member: methylisocitrate lyase (EC 4.1.3.30). Genes: B7R54_13935 (A0A3E0VJX6)
  (2S,3R)-3-hydroxybutane-1,2,3-tricarboxylate = pyruvate + succinate [RHEA:16809]
Member: 3-isopropylmalate dehydratase (EC 4.2.1.33). Genes: leuC (B7R54_04900, A0A3E0VFY3)
  (2R,3S)-3-isopropylmalate = (2S)-2-isopropylmalate [RHEA:32287]
